# Coenzyme metabolism > iron-sulfur cluster assembly machineries > cytosolic CIA system > transfer phase > CIA1 component

Organism: Chondrus crispus
Source: MapMan bin assignment (Mercator4 X4, Ensembl Plants 39)

Genes assigned to this bin (1):
- CHC_T00009086001 (WD40-repeat containing protein)

Identifier: 7.11.3.2.1
Parent bin: Coenzyme metabolism > iron-sulfur cluster assembly machineries > cytosolic CIA system > transfer phase
